Purine metabolism - Streptomyces venezuelae
KEGG pathway sve00230
Organism: Streptomyces venezuelae (Prokaryotes > Bacteria > Actinomycetota > Streptomyces)
Projected from a reference pathway through KEGG orthologs, so not all of it need apply to this organism.
Class: Metabolism > Nucleotide metabolism

[De novo purine biosynthesis, PRPP + glutamine => IMP (module M00048, complete in this genome)]
1) 5-Phospho-alpha-D-ribose 1-diphosphate + L-Glutamine => 5-Phosphoribosylamine. 5-Phosphoribosylamine + Diphosphate + L-Glutamate <=> L-Glutamine + 5-Phospho-alpha-D-ribose 1-diphosphate + H2O (R01072, EC 2.4.2.14). Catalysed by amidophosphoribosyltransferase: SVEN_3841.
2) 5-Phosphoribosylamine => 5'-Phosphoribosylglycinamide. ATP + 5-Phosphoribosylamine + Glycine <=> ADP + Orthophosphate + 5'-Phosphoribosylglycinamide (R04144, EC 6.3.4.13). Catalysed by phosphoribosylamine---glycine ligase: SVEN_3824.
3) 5'-Phosphoribosylglycinamide => 5'-Phosphoribosyl-N-formylglycinamide. 10-Formyltetrahydrofolate + 5'-Phosphoribosylglycinamide <=> Tetrahydrofolate + 5'-Phosphoribosyl-N-formylglycinamide (R04325, EC 2.1.2.2). Catalysed by phosphoribosylglycinamide formyltransferase 1: SVEN_4490.
4) 5'-Phosphoribosyl-N-formylglycinamide => 2-(Formamido)-N1-(5'-phosphoribosyl)acetamidine. ATP + 5'-Phosphoribosyl-N-formylglycinamide + L-Glutamine + H2O <=> ADP + Orthophosphate + 2-(Formamido)-N1-(5'-phosphoribosyl)acetamidine + L-Glutamate (R04463, EC 6.3.5.3). Catalysed by phosphoribosylformylglycinamidine synthase subunit PurS: SVEN_3833; phosphoribosylformylglycinamidine synthase subunit PurQ / glutaminase: SVEN_3834; phosphoribosylformylglycinamidine synthase subunit PurL: SVEN_3835.
5) 2-(Formamido)-N1-(5'-phosphoribosyl)acetamidine => Aminoimidazole ribotide. ATP + 2-(Formamido)-N1-(5'-phosphoribosyl)acetamidine <=> ADP + Orthophosphate + Aminoimidazole ribotide (R04208, EC 6.3.3.1). Catalysed by phosphoribosylformylglycinamidine cyclo-ligase: SVEN_3842.
6) Aminoimidazole ribotide => 5-Carboxyamino-1-(5-phospho-D-ribosyl)imidazole. ATP + Aminoimidazole ribotide + HCO3- <=> ADP + Orthophosphate + 5-Carboxyamino-1-(5-phospho-D-ribosyl)imidazole (R07404, EC 6.3.4.18). Catalysed by 5-(carboxyamino)imidazole ribonucleotide synthase: SVEN_2797.
7) 5-Carboxyamino-1-(5-phospho-D-ribosyl)imidazole <=> 1-(5-Phospho-D-ribosyl)-5-amino-4-imidazolecarboxylate (R07405, EC 5.4.99.18). Catalysed by 5-(carboxyamino)imidazole ribonucleotide mutase: SVEN_2796.
8) 1-(5-Phospho-D-ribosyl)-5-amino-4-imidazolecarboxylate <=> 1-(5'-Phosphoribosyl)-5-amino-4-(N-succinocarboxamide)-imidazole. ATP + 1-(5-Phospho-D-ribosyl)-5-amino-4-imidazolecarboxylate + L-Aspartate <=> ADP + Orthophosphate + 1-(5'-Phosphoribosyl)-5-amino-4-(N-succinocarboxamide)-imidazole (R04591, EC 6.3.2.6). Catalysed by phosphoribosylaminoimidazole-succinocarboxamide synthase: SVEN_3827.
9) 1-(5'-Phosphoribosyl)-5-amino-4-(N-succinocarboxamide)-imidazole <=> 1-(5'-Phosphoribosyl)-5-amino-4-imidazolecarboxamide. 1-(5'-Phosphoribosyl)-5-amino-4-(N-succinocarboxamide)-imidazole <=> Fumarate + 1-(5'-Phosphoribosyl)-5-amino-4-imidazolecarboxamide (R04559, EC 4.3.2.2). Catalysed by adenylosuccinate lyase: SVEN_0853.
10) 1-(5'-Phosphoribosyl)-5-amino-4-imidazolecarboxamide => 1-(5'-Phosphoribosyl)-5-formamido-4-imidazolecarboxamide. 10-Formyltetrahydrofolate + 1-(5'-Phosphoribosyl)-5-amino-4-imidazolecarboxamide <=> Tetrahydrofolate + 1-(5'-Phosphoribosyl)-5-formamido-4-imidazolecarboxamide (R04560, EC 2.1.2.3). Catalysed by phosphoribosylaminoimidazolecarboxamide formyltransferase / IMP cyclohydrolase: SVEN_4491.
11) 1-(5'-Phosphoribosyl)-5-formamido-4-imidazolecarboxamide <=> IMP. IMP + H2O <=> 1-(5'-Phosphoribosyl)-5-formamido-4-imidazolecarboxamide (R01127, EC 3.5.4.10). Catalysed by phosphoribosylaminoimidazolecarboxamide formyltransferase / IMP cyclohydrolase: SVEN_4491.

[Purine degradation, xanthine => urea (module M00546, complete in this genome)]
1) Xanthine => Urate. Xanthine + NAD+ + H2O <=> Urate + NADH + H+ (R02103, EC 1.17.1.4). Catalysed by xanthine dehydrogenase YagR molybdenum-binding subunit: SVEN_6844; xanthine dehydrogenase YagS FAD-binding subunit: SVEN_6843; xanthine dehydrogenase YagT iron-sulfur-binding subunit: SVEN_6842.
2) Urate => 5-Hydroxyisourate. Urate + Oxygen + H2O <=> 5-Hydroxyisourate + Hydrogen peroxide (R02106, EC 1.7.3.3). Catalysed by urate oxidase: SVEN_2512, SVEN_6093.
3) 5-Hydroxyisourate => 5-Hydroxy-2-oxo-4-ureido-2,5-dihydro-1H-imidazole-5-carboxylate. 5-Hydroxyisourate + H2O <=> 5-Hydroxy-2-oxo-4-ureido-2,5-dihydro-1H-imidazole-5-carboxylate (R06601, EC 3.5.2.17). Catalysed by 5-hydroxyisourate hydrolase: SVEN_6092.
4) 5-Hydroxy-2-oxo-4-ureido-2,5-dihydro-1H-imidazole-5-carboxylate => (S)-Allantoin. 5-Hydroxy-2-oxo-4-ureido-2,5-dihydro-1H-imidazole-5-carboxylate <=> (S)-Allantoin + CO2 (R06604, EC 4.1.1.97). Catalysed by 2-oxo-4-hydroxy-4-carboxy-5-ureidoimidazoline decarboxylase: SVEN_4535, SVEN_6091.
5) (S)-Allantoin <=> Allantoate. (S)-Allantoin + H2O <=> Allantoate (R02425, EC 3.5.2.5). Catalysed by allantoinase: SVEN_6110.
6) Allantoate <=> Urea. Allantoate + H2O <=> (S)-Ureidoglycolate + Urea (R02422, EC 3.5.3.4). Catalysed by allantoicase: SVEN_2430, SVEN_6111.

[Adenine ribonucleotide degradation, AMP => Urate (module M00958, complete in this genome)]
1) AMP => IMP. Reaction R00181. No gene is listed for this step.
2) IMP => Inosine. IMP + H2O <=> Inosine + Orthophosphate (R01126, EC 3.1.3.5). Catalysed by 5'-nucleotidase: SVEN_3909; 5'-nucleotidase: SVEN_2617; 5'-nucleotidase / UDP-sugar diphosphatase: SVEN_6064.
3) From the substrate of step 1: AMP => Adenosine. AMP + H2O <=> Adenosine + Orthophosphate (R00183, EC 3.1.3.5). Catalysed by 5'-nucleotidase: SVEN_3909; 5'-nucleotidase: SVEN_2617; 5'-nucleotidase / UDP-sugar diphosphatase: SVEN_6064.
4) Adenosine => Inosine. Adenosine + H2O <=> Inosine + Ammonia (R01560, EC 3.5.4.4). Catalysed by adenosine deaminase: SVEN_4336, SVEN_4568, SVEN_6325; purine-nucleoside/S-methyl-5'-thioadenosine phosphorylase / adenosine deaminase: SVEN_1736.
5) Inosine <=> Hypoxanthine. Inosine + Orthophosphate <=> Hypoxanthine + alpha-D-Ribose 1-phosphate (R01863, EC 2.4.2.1). Catalysed by purine-nucleoside phosphorylase: SVEN_4586; purine-nucleoside/S-methyl-5'-thioadenosine phosphorylase / adenosine deaminase: SVEN_1736.
6) Hypoxanthine => Xanthine. Hypoxanthine + NAD+ + H2O <=> Xanthine + NADH + H+ (R01768, EC 1.17.1.4). Catalysed by xanthine dehydrogenase YagR molybdenum-binding subunit: SVEN_6844; xanthine dehydrogenase YagS FAD-binding subunit: SVEN_6843; xanthine dehydrogenase YagT iron-sulfur-binding subunit: SVEN_6842.
7) Xanthine => Urate. Reaction R02103 (SVEN_6844, SVEN_6843, SVEN_6842), as in step 1 of module M00546.

[Guanine ribonucleotide biosynthesis, IMP => GDP,GTP (module M00050, complete in this genome)]
1) IMP => Xanthosine 5'-phosphate. IMP + NAD+ + H2O <=> Xanthosine 5'-phosphate + NADH + H+ (R01130, EC 1.1.1.205). Catalysed by IMP dehydrogenase: SVEN_4455, SVEN_4456.
2) Xanthosine 5'-phosphate => GMP. ATP + Xanthosine 5'-phosphate + Ammonia <=> AMP + Diphosphate + GMP (R01230, EC 6.3.5.2). Catalysed by GMP synthase (glutamine-hydrolysing): SVEN_4465. Alternatively: ATP + Xanthosine 5'-phosphate + L-Glutamine + H2O <=> AMP + Diphosphate + GMP + L-Glutamate (R01231, EC 6.3.5.2). Catalysed by GMP synthase (glutamine-hydrolysing): SVEN_4465.
3) GMP <=> GDP. ATP + GMP <=> ADP + GDP (R00332, EC 2.7.4.8). Catalysed by guanylate kinase: SVEN_1079.
4) GDP <=> GTP. ATP + GDP <=> ADP + GTP (R00330, EC 2.7.4.6). Catalysed by nucleoside-diphosphate kinase: SVEN_2390.

[Adenine ribonucleotide biosynthesis, IMP => ADP,ATP (module M00049, complete in this genome)]
1) IMP => N6-(1,2-Dicarboxyethyl)-AMP. GTP + IMP + L-Aspartate <=> GDP + Orthophosphate + N6-(1,2-Dicarboxyethyl)-AMP (R01135, EC 6.3.4.4). Catalysed by adenylosuccinate synthase: SVEN_3394.
2) N6-(1,2-Dicarboxyethyl)-AMP => AMP. N6-(1,2-Dicarboxyethyl)-AMP <=> Fumarate + AMP (R01083, EC 4.3.2.2). Catalysed by adenylosuccinate lyase: SVEN_0853.
3) AMP <=> ADP. ATP + AMP <=> 2 ADP (R00127, EC 2.7.4.3). Catalysed by adenylate kinase: SVEN_4400.
4) ADP <=> ATP. ATP + NDP <=> ADP + Nucleoside triphosphate (R00331, EC 2.7.4.6). Catalysed by nucleoside-diphosphate kinase: SVEN_2390.

[Deoxyribonucleotide biosynthesis, ADP/GDP/CDP/UDP => dATP/dGTP/dCTP/dUTP (module M00053, complete in this genome)]
1) ADP => dADP. dADP + Thioredoxin disulfide + H2O <=> Thioredoxin + ADP (R02017, EC 1.17.4.1). Catalysed by ribonucleoside-diphosphate reductase alpha chain: SVEN_4877, SVEN_5482; ribonucleoside-diphosphate reductase beta chain: SVEN_4876.
2) dADP <=> dATP. ATP + dADP <=> ADP + dATP (R01137, EC 2.7.4.6). Catalysed by nucleoside-diphosphate kinase: SVEN_2390.
3) New starting compound: GDP => dGDP. dGDP + Thioredoxin disulfide + H2O <=> GDP + Thioredoxin (R02019, EC 1.17.4.1). Catalysed by ribonucleoside-diphosphate reductase alpha chain: SVEN_4877, SVEN_5482; ribonucleoside-diphosphate reductase beta chain: SVEN_4876.
4) dGDP <=> dGTP. ATP + dGDP <=> ADP + dGTP (R01857, EC 2.7.4.6). Catalysed by nucleoside-diphosphate kinase: SVEN_2390.
5) New starting compound: CDP => dCDP. dCDP + Thioredoxin disulfide + H2O <=> Thioredoxin + CDP (R02024, EC 1.17.4.1). Catalysed by ribonucleoside-diphosphate reductase alpha chain: SVEN_4877, SVEN_5482; ribonucleoside-diphosphate reductase beta chain: SVEN_4876.
6) dCDP => dCTP. ATP + dCDP <=> ADP + dCTP (R02326, EC 2.7.4.6). Catalysed by nucleoside-diphosphate kinase: SVEN_2390.
7) New starting compound: UDP => dUDP. dUDP + Thioredoxin disulfide + H2O <=> Thioredoxin + UDP (R02018, EC 1.17.4.1). Catalysed by ribonucleoside-diphosphate reductase alpha chain: SVEN_4877, SVEN_5482; ribonucleoside-diphosphate reductase beta chain: SVEN_4876.
8) dUDP => dUTP. ATP + dUDP <=> ADP + dUTP (R02331, EC 2.7.4.6). Catalysed by nucleoside-diphosphate kinase: SVEN_2390.

[Guanine ribonucleotide degradation, GMP => Urate (module M00959, partly present)]
1) GMP => Guanosine. GMP + H2O <=> Guanosine + Orthophosphate (R01227, EC 3.1.3.5). Catalysed by 5'-nucleotidase: SVEN_3909; 5'-nucleotidase: SVEN_2617; 5'-nucleotidase / UDP-sugar diphosphatase: SVEN_6064.
2) Guanosine <=> Guanine. Guanosine + Orthophosphate <=> Guanine + alpha-D-Ribose 1-phosphate (R02147, EC 2.4.2.1). Catalysed by purine-nucleoside phosphorylase: SVEN_4586; purine-nucleoside/S-methyl-5'-thioadenosine phosphorylase / adenosine deaminase: SVEN_1736.
3) Guanine => Xanthine. Reaction R01676. No gene is listed for this step.
4) Xanthine => Urate. Reaction R02103 (SVEN_6844, SVEN_6843, SVEN_6842), as in step 1 of module M00546.

[Further reactions]
- D-Ribose 5-phosphate => 5-Phospho-alpha-D-ribose 1-diphosphate. ATP + D-Ribose 5-phosphate <=> AMP + 5-Phospho-alpha-D-ribose 1-diphosphate (R01049, EC 2.7.6.1). Catalysed by ribose-phosphate pyrophosphokinase: SVEN_2946.
- 1-(5'-Phosphoribosyl)-5-amino-4-imidazolecarboxamide <=> 5-Amino-4-imidazolecarboxyamide. 1-(5'-Phosphoribosyl)-5-amino-4-imidazolecarboxamide + Diphosphate <=> 5-Amino-4-imidazolecarboxyamide + 5-Phospho-alpha-D-ribose 1-diphosphate (R04378, EC 2.4.2.7). Catalysed by adenine phosphoribosyltransferase: SVEN_1114.
- Adenine => Hypoxanthine. Adenine + H2O <=> Hypoxanthine + Ammonia (R01244, EC 3.5.4.2). Catalysed by adenine deaminase: SVEN_2326.
- Hypoxanthine => IMP. IMP + Diphosphate <=> Hypoxanthine + 5-Phospho-alpha-D-ribose 1-diphosphate (R01132, EC 2.4.2.8). Catalysed by hypoxanthine phosphoribosyltransferase: SVEN_3257.
- Adenine <=> Deoxyadenosine. Deoxyadenosine + Orthophosphate <=> Adenine + 2-Deoxy-D-ribose 1-phosphate (R02557, EC 2.4.2.1). Catalysed by purine-nucleoside phosphorylase: SVEN_4586.
- dAMP <=> dADP. ATP + dAMP <=> ADP + dADP (R01547, EC 2.7.4.3). Catalysed by adenylate kinase: SVEN_4400.
- dAMP <=> Deoxyadenosine. dAMP + H2O <=> Deoxyadenosine + Orthophosphate (R02088, EC 3.1.3.5). Catalysed by 5'-nucleotidase: SVEN_3909; 5'-nucleotidase: SVEN_2617; 5'-nucleotidase / UDP-sugar diphosphatase: SVEN_6064.
- Deoxyadenosine => Deoxyinosine. Deoxyadenosine + H2O <=> Deoxyinosine + Ammonia (R02556, EC 3.5.4.4). Catalysed by adenosine deaminase: SVEN_4336, SVEN_4568, SVEN_6325.
- Deoxyinosine <=> Hypoxanthine. Deoxyinosine + Orthophosphate <=> Hypoxanthine + 2-Deoxy-D-ribose 1-phosphate (R02748, EC 2.4.2.1). Catalysed by purine-nucleoside phosphorylase: SVEN_4586.
- AMP <=> Adenine. AMP + Diphosphate <=> Adenine + 5-Phospho-alpha-D-ribose 1-diphosphate (R00190, EC 2.4.2.7). Catalysed by adenine phosphoribosyltransferase: SVEN_1114.
- Adenosine <=> AMP. ATP + Adenosine <=> ADP + AMP (R00185, EC 2.7.1.20). Catalysed by adenosine kinase: SVEN_1816, SVEN_4081.
- Adenosine <=> Adenine. Adenosine + Orthophosphate <=> Adenine + alpha-D-Ribose 1-phosphate (R01561, EC 2.4.2.1). Catalysed by purine-nucleoside phosphorylase: SVEN_4586; purine-nucleoside/S-methyl-5'-thioadenosine phosphorylase / adenosine deaminase: SVEN_1736.
- Xanthine => Xanthosine 5'-phosphate. Xanthosine 5'-phosphate + Diphosphate <=> Xanthine + 5-Phospho-alpha-D-ribose 1-diphosphate (R02142, EC 2.4.2.8). Catalysed by hypoxanthine phosphoribosyltransferase: SVEN_3257.
- Xanthosine 5'-phosphate => Xanthosine. Xanthosine 5'-phosphate + H2O <=> Xanthosine + Orthophosphate (R02719, EC 3.1.3.5). Catalysed by 5'-nucleotidase: SVEN_3909; 5'-nucleotidase: SVEN_2617; 5'-nucleotidase / UDP-sugar diphosphatase: SVEN_6064.
- Xanthosine <=> Xanthine. Xanthosine + Orthophosphate <=> Xanthine + alpha-D-Ribose 1-phosphate (R02297, EC 2.4.2.1). Catalysed by purine-nucleoside phosphorylase: SVEN_4586.
- Urea => HCO3- + Ammonia. Urea + 2 H2O <=> HCO3- + 2 Ammonia (R13420, EC 3.5.1.5). Catalysed by urease subunit alpha: SVEN_0833; urease subunit beta: SVEN_0834; urease subunit gamma: SVEN_0835.
- ADP => P1,P4-Bis(5'-adenosyl)tetraphosphate. ADP + ATP <=> Orthophosphate + P1,P4-Bis(5'-adenosyl)tetraphosphate (R00126, EC 2.7.7.53). Catalysed by ATP adenylyltransferase: SVEN_1131.
- ATP => 3',5'-Cyclic AMP. ATP <=> 3',5'-Cyclic AMP + Diphosphate (R00089, EC 4.6.1.1). Catalysed by adenylate cyclase: SVEN_4600.
- 3',5'-Cyclic AMP => AMP. 3',5'-Cyclic AMP + H2O <=> AMP (R00191, EC 3.1.4.53). Catalysed by 3',5'-cyclic-AMP phosphodiesterase: SVEN_6284.
- GMP => IMP. IMP + Ammonia + NADP+ <=> GMP + NADPH + H+ (R01134, EC 1.7.1.7). Catalysed by GMP reductase: SVEN_1057.
- Guanine => GMP. GMP + Diphosphate <=> Guanine + 5-Phospho-alpha-D-ribose 1-diphosphate (R01229, EC 2.4.2.8). Catalysed by hypoxanthine phosphoribosyltransferase: SVEN_3257.
- dGTP => dGMP. dGTP + H2O <=> dGMP + Diphosphate (R01855, EC 3.6.1.-). Catalysed by XTP/dITP diphosphohydrolase: SVEN_2654.
- dGMP <=> Deoxyguanosine. dGMP + H2O <=> Deoxyguanosine + Orthophosphate (R01968, EC 3.1.3.5). Catalysed by 5'-nucleotidase: SVEN_3909; 5'-nucleotidase: SVEN_2617; 5'-nucleotidase / UDP-sugar diphosphatase: SVEN_6064.
- dGMP <=> dGDP. ATP + dGMP <=> ADP + dGDP (R02090, EC 2.7.4.8). Catalysed by guanylate kinase: SVEN_1079.
- N6-Succino-2-amino-2'-deoxyadenylate => dZMP. N6-Succino-2-amino-2'-deoxyadenylate <=> dZMP + Fumarate (R12851, EC 4.3.2.2). Catalysed by adenylosuccinate lyase: SVEN_0853.
- dZMP => dZDP. dZMP + ATP <=> dZDP + ADP (R12852, EC 2.7.4.8). Catalysed by guanylate kinase: SVEN_1079.
- dZDP => dZTP. dZDP + ATP <=> dZTP + ADP (R12853, EC 2.7.4.6). Catalysed by nucleoside-diphosphate kinase: SVEN_2390.
- Deoxyguanosine <=> Guanine. Deoxyguanosine + Orthophosphate <=> Guanine + 2-Deoxy-D-ribose 1-phosphate (R01969, EC 2.4.2.1). Catalysed by purine-nucleoside phosphorylase: SVEN_4586.
- dGTP => Deoxyguanosine. dGTP + H2O <=> Deoxyguanosine + Triphosphate (R01856, EC 3.1.5.1). Catalysed by dGTPase: SVEN_2258.
- GTP => Guanosine 3'-diphosphate 5'-triphosphate. ATP + GTP <=> AMP + Guanosine 3'-diphosphate 5'-triphosphate (R00429, EC 2.7.6.5). Catalysed by GTP diphosphokinase / guanosine-3',5'-bis(diphosphate) 3'-diphosphatase: SVEN_1113, SVEN_5469.
- Guanosine 3'-diphosphate 5'-triphosphate <=> Guanosine 3',5'-bis(diphosphate). Guanosine 3'-diphosphate 5'-triphosphate + H2O <=> Guanosine 3',5'-bis(diphosphate) + Orthophosphate (R03409, EC 3.6.1.11, 3.6.1.40). Catalysed by exopolyphosphatase / guanosine-5'-triphosphate,3'-diphosphate pyrophosphatase: SVEN_2896, SVEN_3207.
- Guanosine 3',5'-bis(diphosphate) <=> GDP. Guanosine 3',5'-bis(diphosphate) + H2O <=> GDP + Diphosphate (R00336, EC 3.1.7.2). Catalysed by GTP diphosphokinase / guanosine-3',5'-bis(diphosphate) 3'-diphosphatase: SVEN_1113, SVEN_5469.
- GTP => 3',5'-Cyclic GMP. GTP <=> 3',5'-Cyclic GMP + Diphosphate (R00434, EC 4.6.1.1). Catalysed by adenylate cyclase: SVEN_4600.
- IDP <=> ITP. ATP + IDP <=> ADP + ITP (R00722, EC 2.7.4.6). Catalysed by nucleoside-diphosphate kinase: SVEN_2390.
- ITP => IMP. ITP + H2O <=> IMP + Diphosphate (R00720, EC 3.6.1.66). Catalysed by XTP/dITP diphosphohydrolase: SVEN_2654.
- XTP => Xanthosine 5'-phosphate. XTP + H2O <=> Xanthosine 5'-phosphate + Diphosphate (R02720, EC 3.6.1.66). Catalysed by XTP/dITP diphosphohydrolase: SVEN_2654.
- dIDP <=> dITP. ATP + dIDP <=> ADP + dITP (R03530, EC 2.7.4.6). Catalysed by nucleoside-diphosphate kinase: SVEN_2390.
- dITP => 2'-Deoxyinosine 5'-phosphate. dITP + H2O <=> 2'-Deoxyinosine 5'-phosphate + Diphosphate (R03531, EC 3.6.1.66). Catalysed by XTP/dITP diphosphohydrolase: SVEN_2654.
- 2',3'-Cyclic AMP => 3'-AMP. 2',3'-Cyclic AMP + H2O <=> 3'-AMP (R03537, EC 3.1.4.16). Catalysed by 2',3'-cyclic-nucleotide 2'-phosphodiesterase / 3'-nucleotidase: SVEN_1642.
- 3'-AMP => Adenosine. 3'-AMP + H2O <=> Adenosine + Orthophosphate (R01562, EC 3.1.3.6). Catalysed by 2',3'-cyclic-nucleotide 2'-phosphodiesterase / 3'-nucleotidase: SVEN_1642.
- 2',3'-Cyclic GMP => Guanosine 3'-phosphate. 2',3'-Cyclic GMP + H2O <=> Guanosine 3'-phosphate (R05135, EC 3.1.4.16). Catalysed by 2',3'-cyclic-nucleotide 2'-phosphodiesterase / 3'-nucleotidase: SVEN_1642.
- Guanosine 3'-phosphate => Guanosine. Guanosine 3'-phosphate + H2O <=> Guanosine + Orthophosphate (R02148, EC 3.1.3.6). Catalysed by 2',3'-cyclic-nucleotide 2'-phosphodiesterase / 3'-nucleotidase: SVEN_1642.
- Sulfate => Adenylyl sulfate. ATP + Sulfate <=> Diphosphate + Adenylyl sulfate (R00529, EC 2.7.7.4). Catalysed by sulfate adenylyltransferase subunit 1: SVEN_5914; sulfate adenylyltransferase subunit 2: SVEN_5915.
- Adenylyl sulfate => 3'-Phosphoadenylyl sulfate. ATP + Adenylyl sulfate <=> ADP + 3'-Phosphoadenylyl sulfate (R00509, EC 2.7.1.25). Catalysed by adenylylsulfate kinase: SVEN_5916.
- Adenylyl sulfate => P1,P4-Bis(5'-adenosyl)tetraphosphate. Adenylyl sulfate + ATP <=> Sulfate + P1,P4-Bis(5'-adenosyl)tetraphosphate (R01618, EC 2.7.7.53). Catalysed by ATP adenylyltransferase: SVEN_1131.

[Modules complete in this genome]
- De novo purine biosynthesis, PRPP + glutamine => IMP (M00048)
- Adenine ribonucleotide biosynthesis, IMP => ADP,ATP (M00049)
- Guanine ribonucleotide biosynthesis, IMP => GDP,GTP (M00050)
- Deoxyribonucleotide biosynthesis, ADP/GDP/CDP/UDP => dATP/dGTP/dCTP/dUTP (M00053)
- PRPP biosynthesis, ribose-5P => PRPP (M00005)
- Purine degradation, xanthine => urea (M00546)
- Adenine ribonucleotide degradation, AMP => Urate (M00958)
